A0A8I5ZNW9
Organism: Rattus norvegicus (translated from human by orthology)
Evidence: text mining, prediction, high-throughput screens or automatic expansion of pathway diagrams; not curated as such by hand
Identifier: A0A8I5ZNW9

Text-mined or predicted regulation:
Transcription factors without a cited paper, each regulates transcription of A0A8I5ZNW9: A0A8I5ZMQ8, Egr1, Ets1, Tfap2c [PAZAR, DoRothEA confidence D]; A6IYS9 [HOCOMOCO, ReMap, DoRothEA confidence C]; Batf [ENCODE-proximal]